Pyruvate metabolism - Desulfobacter hydrogenophilus
KEGG pathway dhg00620
Organism: Desulfobacter hydrogenophilus (Prokaryotes > Bacteria > Thermodesulfobacteriota > Desulfobacter)
The steps and any description are KEGG's general ones. This genome's genes are matched to them by orthology.
Only part of this genome's gene assignments is listed here.
Class: Metabolism > Carbohydrate metabolism

Pyruvate oxidation, pyruvate => acetyl-CoA (module M00307, complete in this genome)
(1) Pyruvate + Thiamin diphosphate => 2-(alpha-Hydroxyethyl)thiamine diphosphate. Reaction R00014.
(2) 2-(alpha-Hydroxyethyl)thiamine diphosphate + Enzyme N6-(lipoyl)lysine => [Dihydrolipoyllysine-residue acetyltransferase] S-acetyldihydrolipoyllysine + Thiamin diphosphate. Reaction R03270.
(3) [Dihydrolipoyllysine-residue acetyltransferase] S-acetyldihydrolipoyllysine <=> Acetyl-CoA + Enzyme N6-(dihydrolipoyl)lysine. Reaction R02569.
Alternative to steps 1-3: Pyruvate => Acetyl-CoA. Pyruvate + CoA + NAD+ <=> Acetyl-CoA + CO2 + NADH + H+ (R00209, EC 1.2.1.104). Catalysed by dihydrolipoyl dehydrogenase: EYB58_10105, lpdA (EYB58_16375). Alternatively: 2 Reduced ferredoxin + Acetyl-CoA + CO2 + 2 H+ <=> 2 Oxidized ferredoxin + Pyruvate + CoA (R01196, EC 1.2.7.1, 1.2.7.11). Catalysed by 2-oxoglutarate/2-oxoacid ferredoxin oxidoreductase subunit alpha: EYB58_06305, vorB (EYB58_07325), EYB58_12300, EYB58_14405; 2-oxoglutarate/2-oxoacid ferredoxin oxidoreductase subunit beta: EYB58_06310, EYB58_07330, EYB58_12305, EYB58_14400; pyruvate-ferredoxin/flavodoxin oxidoreductase: nifJ (EYB58_03930). Alternatively: Pyruvate + CoA + Oxidized flavodoxin <=> Acetyl-CoA + CO2 + Reduced flavodoxin (R10866, EC 1.2.8.1). Catalysed by pyruvate-ferredoxin/flavodoxin oxidoreductase: nifJ.
(4) Enzyme N6-(dihydrolipoyl)lysine <=> Enzyme N6-(lipoyl)lysine. Enzyme N6-(dihydrolipoyl)lysine + NAD+ <=> Enzyme N6-(lipoyl)lysine + NADH + H+ (R07618, EC 1.8.1.4). Catalysed by dihydrolipoyl dehydrogenase: EYB58_10105, lpdA.

Phosphate acetyltransferase-acetate kinase pathway, acetyl-CoA => acetate (module M00579, complete in this genome)
(1) Acetyl-CoA <=> Acetyl phosphate. Acetyl-CoA + Orthophosphate <=> CoA + Acetyl phosphate (R00230, EC 2.3.1.8). Catalysed by phosphate acetyltransferase: EYB58_05100, EYB58_17675.
(2) Acetyl phosphate <=> Acetate. ATP + Acetate <=> ADP + Acetyl phosphate (R00315, EC 2.7.2.1). Catalysed by acetate kinase: EYB58_02150, EYB58_02155, EYB58_02935.

CAM (Crassulacean acid metabolism), light (module M00169, complete in this genome)
(1) (S)-Malate <=> Pyruvate + CO2. (S)-Malate + NADP+ <=> Pyruvate + CO2 + NADPH + H+ (R00216, EC 1.1.1.40). Catalysed by malate dehydrogenase (oxaloacetate-decarboxylating)(NADP+): EYB58_13915.
(2) Pyruvate <=> Phosphoenolpyruvate. ATP + Pyruvate + Orthophosphate <=> AMP + Phosphoenolpyruvate + Diphosphate (R00206, EC 2.7.9.1). Catalysed by pyruvate, orthophosphate dikinase: EYB58_16755.

Further reactions
Phosphoenolpyruvate => Oxaloacetate. Orthophosphate + Oxaloacetate <=> H2O + Phosphoenolpyruvate + CO2 (R00345, EC 4.1.1.31). Catalysed by phosphoenolpyruvate carboxylase: EYB58_20550.
Pyruvate <=> Phosphoenolpyruvate. ATP + Pyruvate + H2O <=> AMP + Phosphoenolpyruvate + Orthophosphate (R00199, EC 2.7.9.2). Catalysed by pyruvate, water dikinase: EYB58_02300, EYB58_03935.
Phosphoenolpyruvate => Pyruvate. ATP + Pyruvate <=> ADP + Phosphoenolpyruvate (R00200, EC 2.7.1.40). Catalysed by pyruvate kinase: pyk (EYB58_04685), pyk (EYB58_17050).
Acetyl-CoA => Acetate. Acetyl-CoA + H2O <=> CoA + Acetate (R00227, EC 3.1.2.1). Catalysed by acetyl-CoA hydrolase: EYB58_06025, EYB58_17850.
Acetate <=> Acetyl adenylate. ATP + Acetate <=> Diphosphate + Acetyl adenylate (R00316, EC 6.2.1.1). Catalysed by acetyl-CoA synthetase: acs (EYB58_02915), EYB58_07700.
Acetyl adenylate <=> Acetyl-CoA. Acetyl adenylate + CoA <=> AMP + Acetyl-CoA (R00236, EC 6.2.1.1). Catalysed by acetyl-CoA synthetase: acs, EYB58_07700.
Acetyl-CoA => Acetoacetyl-CoA. 2 Acetyl-CoA <=> CoA + Acetoacetyl-CoA (R00238, EC 2.3.1.9). Catalysed by acetyl-CoA C-acetyltransferase: EYB58_03640, EYB58_04425, EYB58_07500, EYB58_08925.
Acetyl-CoA => (R)-2-Hydroxybutane-1,2,4-tricarboxylate. Acetyl-CoA + H2O + 2-Oxoglutarate <=> (R)-2-Hydroxybutane-1,2,4-tricarboxylate + CoA (R00271, EC 2.3.3.14). Catalysed by homocitrate synthase NifV: EYB58_03450, EYB58_15510.
Pyruvate => Oxaloacetate. ATP + Pyruvate + HCO3- <=> ADP + Orthophosphate + Oxaloacetate (R00344, EC 6.4.1.1). Catalysed by pyruvate carboxylase: EYB58_06335, EYB58_15610; pyruvate carboxylase subunit B: EYB58_20800.
Acetyl-CoA => alpha-Isopropylmalate. alpha-Isopropylmalate + CoA <=> Acetyl-CoA + 3-Methyl-2-oxobutanoic acid + H2O (R01213, EC 2.3.3.13). Catalysed by 2-isopropylmalate synthase: EYB58_05815, EYB58_19445.
Phosphoenolpyruvate => Pyruvate. Nucleoside triphosphate + Pyruvate <=> NDP + Phosphoenolpyruvate (R02320, EC 2.7.1.40). Catalysed by pyruvate kinase: pyk.
Oxaloacetate <=> Phosphoenolpyruvate. GTP + Oxaloacetate <=> GDP + Phosphoenolpyruvate + CO2 (R00431, EC 4.1.1.32). Catalysed by phosphoenolpyruvate carboxykinase (GTP): EYB58_17915.
Oxaloacetate <=> Phosphoenolpyruvate. ITP + Oxaloacetate <=> IDP + Phosphoenolpyruvate + CO2 (R00726, EC 4.1.1.32). Catalysed by phosphoenolpyruvate carboxykinase (GTP): EYB58_17915.
Oxaloacetate => Pyruvate. Oxaloacetate + 2 Sodium cation <=> Pyruvate + CO2 + 2 Sodium cation (R12212, EC 7.2.4.2). Catalysed by carboxybiotin decarboxylase: EYB58_02055, EYB58_21540.
(S)-Malate <=> Fumarate. (S)-Malate <=> Fumarate + H2O (R01082, EC 4.2.1.2). Catalysed by fumarate hydratase, class I: EYB58_08410; fumarate hydratase, class II: fumC (EYB58_05990).
Fumarate => Succinate. Quinone + Succinate <=> Hydroquinone + Fumarate (R02164, EC 1.3.5.1). Catalysed by succinate dehydrogenase flavoprotein subunit: EYB58_08400; succinate dehydrogenase iron-sulfur subunit: EYB58_08405; succinate dehydrogenase subunit C: EYB58_08395.
(S)-Lactate <=> (R)-Lactate (R01450, EC 5.1.2.1). Catalysed by lactate racemase: larA (EYB58_10960).
Ethanol <=> Acetaldehyde. Ethanol + NAD+ <=> Acetaldehyde + NADH + H+ (R00754, EC 1.1.1.1). Catalysed by alcohol dehydrogenase, propanol-preferring: EYB58_08285; alcohol dehydrogenase: EYB58_21200.
(R)-S-Lactoylglutathione => (R)-Lactate. (R)-S-Lactoylglutathione + H2O <=> Glutathione + (R)-Lactate (R01736, EC 3.1.2.6). Catalysed by hydroxyacylglutathione hydrolase: EYB58_07125, EYB58_13785, EYB58_15320.
(R)-S-Lactoylglutathione <=> Methylglyoxal. (R)-S-Lactoylglutathione <=> Glutathione + Methylglyoxal (R02530, EC 4.4.1.5). Catalysed by lactoylglutathione lyase: EYB58_21775.

Modules complete in this genome
Phosphate acetyltransferase-acetate kinase pathway, acetyl-CoA => acetate (M00579)
Pyruvate oxidation, pyruvate => acetyl-CoA (M00307)
CAM (Crassulacean acid metabolism), light (M00169)
